MapMan bin: Lipid metabolism > sphingolipid biosynthesis > sphingoid long-chain base phosphate phosphatase
Species: Elaeis guineensis
Database: MapMan bin assignment (PLAZA 5.0)
Identifier: 5.4.9
Parent bin: Lipid metabolism > sphingolipid biosynthesis

Genes assigned to this bin (1):
- p5.00_sc00027_p0149
